# Phytohormone action > signalling peptides > NCRP (non-cysteine-rich-peptide) category > CEP-peptide activity > CEP-precursor polypeptide

Organism: Eragrostis curvula
Source: MapMan bin assignment (PLAZA 5.0)

Genes assigned to this bin (3):
- EJB05_53096
- EJB05_48717
- EJB05_53097

Identifier: 11.10.1.3.1
Parent bin: Phytohormone action > signalling peptides > NCRP (non-cysteine-rich-peptide) category > CEP-peptide activity
